Organism: Roseovarius mucosus. Proteins placed by automatic annotation (unreviewed entries).

Member: carnitine 3-dehydrogenase (EC 1.1.1.108). Genes: lcdH (ROSMUCSMR3_03098, A0A1V0RS45)
  carnitine + NAD(+) = 3-dehydrocarnitine + NADH + H(+) [RHEA:19265]

Pathway: carnitine metabolism (amine and polyamine metabolism) in Roseovarius mucosus.
